One subsystem of Zygosaccharomyces_rouxii (Yeast-Species-GEMs, models), a genome-scale metabolic model of Zygosaccharomyces rouxii: 19 reactions and 34 genes.

- H2O + trehalose => 2 D-glucose in the vacuole. alpha,alpha-trehalase (EC 3.2.1.28), encoded by ATH1 or ZYRO0A04554g. MetaNetX MNXR95163.
- H2O + maltose => 2 D-glucose in the cytoplasm. alpha-glucosidase (EC 3.2.1.10, 3.2.1.20), encoded by MAL32 or IMA1 or MAL12 or IMA3 or IMA4. KEGG R01555; MetaNetX MNXR101717.
- ATP + D-glucose => ADP + D-glucose 6-phosphate + H+ in the cytoplasm. hexokinase (D-glucose:ATP) (EC 2.7.1.1, 2.7.1.2), encoded by YLR446W or GLK1 or HXK1 or HXK2. KEGG R00299; MetaNetX MNXR100612.
- D-glucose 6-phosphate + UDP-D-glucose => alpha,alpha-trehalose 6-phosphate + H+ + UDP in the cytoplasm. alpha,alpha-trehalose-phosphate synthase (UDP-forming) (EC 2.4.1.15, 3.1.3.12), encoded by (TPS1 and TPS2 and TSL1) or (TPS1 and TPS2 and TPS3). KEGG R00836; MetaNetX MNXR104927.
- alpha,alpha-trehalose 6-phosphate + H2O => phosphate + trehalose in the cytoplasm. trehalose-phosphatase (EC 2.4.1.15, 3.1.3.12), encoded by (TPS1 and TPS2 and TSL1) or (TPS1 and TPS2 and TPS3). KEGG R02778; MetaNetX MNXR104926.
- H2O + trehalose => 2 D-glucose in the cytoplasm. alpha,alpha-trehalase (EC 3.2.1.28), encoded by NTH1. MetaNetX MNXR95163.
- D-glucose 6-phosphate <=> D-fructose 6-phosphate in the cytoplasm. glucose-6-phosphate isomerase (EC 5.3.1.9), encoded by PGI1. KEGG R00771; MetaNetX MNXR106678.
- D-glucose 6-phosphate <=> D-glucose 1-phosphate in the cytoplasm. phosphoglucomutase (EC 5.4.2.2), encoded by PGM2 or PGM1. KEGG R08639; MetaNetX MNXR102548.
- D-glucose 1-phosphate + H+ + UTP <=> diphosphate + UDP-D-glucose in the cytoplasm. UTP-glucose-1-phosphate uridylyltransferase (EC 2.7.7.9), encoded by ZYRO0E05654g. KEGG R00289; MetaNetX MNXR100022.
- UDP-D-glucose [cytoplasm] => (1->3)-beta-D-glucan [cell envelope] + H+ [cytoplasm] + UDP [cytoplasm]. 1,3-beta-glucan synthase (EC 2.4.1.34), encoded by ZYRO0A12518g or FKS3. KEGG R03118; MetaNetX MNXR107959.
- H2O + UDP-D-glucose => glycogen + H+ + UDP in the cytoplasm. glycogen (starch) synthase (EC 2.4.1.11, 2.4.1.186), encoded by (ZYRO0E05566g and GLG1) or (GLG1 and GSY2). MetaNetX MNXR100224.
- glycogen + H2O => D-glucose in the cytoplasm. glucan 1,4-alpha-glucosidase (EC 2.4.1.25, 3.2.1.33), encoded by GDB1. MetaNetX MNXR100180.
- glycogen + phosphate => D-glucose 1-phosphate in the cytoplasm. glycogen phosphorylase (EC 2.4.1.1), encoded by GPH1. MetaNetX MNXR100214.
- (1->3)-beta-D-glucan + H2O => D-glucose in the extracellular. exo-1,3-beta-glucan glucohydrase (EC 3.2.1.58, 3.2.1.6), encoded by EXG2 or BGL2 or DSE4 or SPR1. KEGG R00308; MetaNetX MNXR106465.
- glycogen + H2O => D-glucose in the vacuole. glucan 1,4-alpha-glucosidase, vacuole (EC 3.2.1.3), encoded by SGA1. MetaNetX MNXR100180.
- ATP + D-fructose => ADP + D-fructose 6-phosphate + H+ in the cytoplasm. hexokinase (D-fructose:ATP) (EC 2.7.1.1), encoded by YLR446W or HXK1 or HXK2. KEGG R00760; MetaNetX MNXR106668.
- ATP + D-mannose => ADP + D-mannose 6-phosphate + H+ in the cytoplasm. hexokinase (D-mannose:ATP) (EC 2.7.1.1), encoded by YLR446W or HXK1 or HXK2. KEGG R01326; MetaNetX MNXR95795.
- alpha-D-ribose 1-phosphate(2-) <=> ribose-5-phosphate in the cytoplasm. phosphopentomutase (EC 5.4.2.2, 5.4.2.7), encoded by PGM1 or PGM2 or ZYRO0G14212g. MetaNetX MNXR103115.
- H2O + sucrose => D-fructose + D-glucose in the extracellular. sucrose hydrolyzing enxyme (EC 3.2.1.26), encoded by SUC2. KEGG R00801; MetaNetX MNXR104638.

Genes: ZYRO0A12518g, FKS3, ATH1, ZYRO0A04554g, NTH1, TPS1, TPS2, TSL1, TPS3, MAL32, IMA1, MAL12, IMA3, IMA4, EXG2, BGL2, DSE4, SPR1, GDB1, SGA1, PGI1, ZYRO0E05566g, GLG1, GSY2, GPH1, YLR446W, HXK1, HXK2, GLK1, PGM2, PGM1, ZYRO0G14212g, SUC2, ZYRO0E05654g

Subsystem: Starch and sucrose metabolism